# Homologous recombination - Tsukamurella tyrosinosolvens
KEGG pathway tsm03440
Organism: Tsukamurella tyrosinosolvens (Prokaryotes > Bacteria > Actinomycetota > Tsukamurella)
Projected from a reference pathway through KEGG orthologs, so not all of it need apply to this organism.
Class: Genetic Information Processing > Replication and repair

Genes:
- ASU32_07795: hypothetical protein [K03111]
- ASU32_23630: single-stranded DNA-binding protein [K03111]
- ASU32_00025: DNA replication/repair protein RecF [K03629]
- ASU32_15385: DNA repair protein RecO [K03584]
- ASU32_22640: recombination protein RecR [K06187]
- ASU32_09660: DNA recombination/repair protein RecA [K03553]
- ASU32_13415: DNA polymerase I [K02335; EC 2.7.7.7]
- ASU32_10480: Holliday junction branch migration protein RuvA [K03550]
- ASU32_10485: Holliday junction branch migration DNA helicase RuvB [K03551; EC 5.6.2.4]
- ASU32_10475: crossover junction endodeoxyribonuclease RuvC [K01159; EC 3.1.21.10]
- ASU32_15805: hypothetical protein [K03655; EC 5.6.2.4]
- ASU32_12465: AAA family ATPase [K03582; EC 3.1.11.5]
- ASU32_12470: exodeoxyribonuclease V subunit gamma [K03583; EC 3.1.11.5]
- ASU32_12460: exodeoxyribonuclease V subunit alpha [K03581; EC 3.1.11.5]
- ASU32_14395: DNA polymerase III subunit alpha [K02337; EC 2.7.7.7]
- ASU32_00015: DNA polymerase III subunit beta [K02338; EC 2.7.7.7]
- ASU32_22680: DNA polymerase III subunit gamma/tau [K02343; EC 2.7.7.7]
- ASU32_15690: DNA polymerase III subunit delta [K02340; EC 2.7.7.7]
- ASU32_22070: DNA polymerase III subunit delta' [K02341; EC 2.7.7.7]
- ASU32_14765: hypothetical protein [K02342; EC 2.7.7.7]
- ASU32_14240: primosome assembly protein PriA [K04066; EC 5.6.2.4]
